Pyrimidine metabolism - Rugamonas sp. DEMB1
KEGG pathway rug00240
Organism: Rugamonas sp. DEMB1 (Prokaryotes > Bacteria > Betaproteobacteria > Rugamonas)
The steps and any description are KEGG's general ones. This genome's genes are matched to them by orthology.
Class: Metabolism > Nucleotide metabolism

[Pyrimidine ribonucleotide biosynthesis, UMP => UDP/UTP,CDP/CTP (module M00052, complete in this genome)]
1. UMP <=> UDP. ATP + UMP <=> ADP + UDP (R00158, EC 2.7.4.22). Catalysed by uridylate kinase: pyrH (QC826_16320).
2. UDP <=> UTP. ATP + UDP <=> ADP + UTP (R00156, EC 2.7.4.6). Catalysed by nucleoside-diphosphate kinase: ndk (QC826_07375).
3. UTP => CTP. ATP + UTP + Ammonia <=> ADP + Orthophosphate + CTP (R00571, EC 6.3.4.2). Catalysed by CTP synthase: QC826_05940. Alternatively: ATP + UTP + L-Glutamine + H2O <=> ADP + Orthophosphate + CTP + L-Glutamate (R00573, EC 6.3.4.2). Catalysed by CTP synthase: QC826_05940.
4. CTP <=> CDP. ATP + CDP <=> ADP + CTP (R00570, EC 2.7.4.6). Catalysed by nucleoside-diphosphate kinase: ndk.

[De novo pyrimidine biosynthesis, glutamine (+ PRPP) => UMP (module M00051, partly present)]
1. L-Glutamine => Carbamoyl phosphate. 2 ATP + L-Glutamine + HCO3- + H2O <=> 2 ADP + Orthophosphate + L-Glutamate + Carbamoyl phosphate (R00575, EC 6.3.5.5). Catalysed by carbamoyl-phosphate synthase large subunit: carB (QC826_18190).
2. Carbamoyl phosphate => N-Carbamoyl-L-aspartate. Carbamoyl phosphate + L-Aspartate <=> Orthophosphate + N-Carbamoyl-L-aspartate (R01397, EC 2.1.3.2). Catalysed by aspartate carbamoyltransferase catalytic subunit: QC826_02885.
3. N-Carbamoyl-L-aspartate <=> (S)-Dihydroorotate. (S)-Dihydroorotate + H2O <=> N-Carbamoyl-L-aspartate (R01993, EC 3.5.2.3). Catalysed by dihydroorotase: pyrC (QC826_00205), QC826_02890.
4. (S)-Dihydroorotate <=> Orotate. (S)-Dihydroorotate + Quinone <=> Orotate + Hydroquinone (R01868, EC 1.3.5.2). Catalysed by dihydroorotate dehydrogenase: QC826_05045.
5. Orotate + 5-Phospho-alpha-D-ribose 1-diphosphate <=> Orotidine 5'-phosphate. Orotidine 5'-phosphate + Diphosphate <=> Orotate + 5-Phospho-alpha-D-ribose 1-diphosphate (R01870, EC 2.4.2.10). Catalysed by orotate phosphoribosyltransferase: pyrE (QC826_25140).
6. Orotidine 5'-phosphate => UMP. Orotidine 5'-phosphate <=> UMP + CO2 (R00965, EC 4.1.1.23). Catalysed by orotidine-5'-phosphate decarboxylase: pyrF (QC826_22550).

[Pyrimidine deoxyribonucleotide biosynthesis, UDP => dTTP (module M00938, partly present)]
1. UDP => dUDP. dUDP + Thioredoxin disulfide + H2O <=> Thioredoxin + UDP (R02018, EC 1.17.4.1). Catalysed by ribonucleoside-diphosphate reductase beta chain: QC826_02690.
2. dUDP <=> dUTP. ATP + dUDP <=> ADP + dUTP (R02331, EC 2.7.4.6). Catalysed by nucleoside-diphosphate kinase: ndk.
3. dUTP => dUMP. dUTP + H2O <=> dUMP + Diphosphate (R02100, EC 3.6.1.23). Catalysed by dUTP diphosphatase: dut (QC826_05120).
4. dUMP => dTMP. dUMP + 5,10-Methylenetetrahydrofolate <=> Dihydrofolate + dTMP (R02101, EC 2.1.1.45). Catalysed by thymidylate synthase: QC826_14985, QC826_29390.
5. dTMP => dTDP. ATP + dTMP <=> ADP + dTDP (R02094, EC 2.7.4.9). Catalysed by dTMP kinase: tmk (QC826_13980).
6. dTDP <=> dTTP. ATP + dTDP <=> ADP + dTTP (R02093, EC 2.7.4.6). Catalysed by nucleoside-diphosphate kinase: ndk.

[Pyrimidine degradation, uracil => beta-alanine, thymine => 3-aminoisobutanoate (module M00046, partly present)]
1. Uracil <=> 5,6-Dihydrouracil. Reaction R00978 or R00977. No gene is listed for this step.
2. 5,6-Dihydrouracil <=> 3-Ureidopropionate. 5,6-Dihydrouracil + H2O <=> 3-Ureidopropionate (R02269, EC 3.5.2.2). Catalysed by dihydropyrimidinase: hydA (QC826_23690).
3. 3-Ureidopropionate => beta-Alanine. 3-Ureidopropionate + H2O <=> beta-Alanine + CO2 + Ammonia (R00905, EC 3.5.1.6). Catalysed by beta-ureidopropionase / N-carbamoyl-L-amino-acid hydrolase: QC826_14280, QC826_23685.
4. New starting compound: Thymine <=> (R)-5,6-Dihydrothymine. Reaction R01415 or R11026. No gene is listed for this step.
5. (R)-5,6-Dihydrothymine <=> (R)-3-Ureidoisobutyrate. (R)-5,6-Dihydrothymine + H2O <=> (R)-3-Ureidoisobutyrate (R03055, EC 3.5.2.2). Catalysed by dihydropyrimidinase: hydA.
6. (R)-3-Ureidoisobutyrate => (R)-3-Amino-2-methylpropanoate. (R)-3-Ureidoisobutyrate + H2O <=> (R)-3-Amino-2-methylpropanoate + CO2 + Ammonia (R04666, EC 3.5.1.6). Catalysed by beta-ureidopropionase / N-carbamoyl-L-amino-acid hydrolase: QC826_14280, QC826_23685.

[Deoxyribonucleotide biosynthesis, ADP/GDP/CDP/UDP => dATP/dGTP/dCTP/dUTP (module M00053, partly present)]
1. ADP => dADP. dADP + Thioredoxin disulfide + H2O <=> Thioredoxin + ADP (R02017, EC 1.17.4.1). Catalysed by ribonucleoside-diphosphate reductase beta chain: QC826_02690.
2. dADP => dATP. ATP + dADP <=> ADP + dATP (R01137, EC 2.7.4.6). Catalysed by nucleoside-diphosphate kinase: ndk.
3. New starting compound: GDP => dGDP. dGDP + Thioredoxin disulfide + H2O <=> GDP + Thioredoxin (R02019, EC 1.17.4.1). Catalysed by ribonucleoside-diphosphate reductase beta chain: QC826_02690.
4. dGDP => dGTP. ATP + dGDP <=> ADP + dGTP (R01857, EC 2.7.4.6). Catalysed by nucleoside-diphosphate kinase: ndk.
5. New starting compound: CDP => dCDP. dCDP + Thioredoxin disulfide + H2O <=> Thioredoxin + CDP (R02024, EC 1.17.4.1). Catalysed by ribonucleoside-diphosphate reductase beta chain: QC826_02690.
6. dCDP <=> dCTP. ATP + dCDP <=> ADP + dCTP (R02326, EC 2.7.4.6). Catalysed by nucleoside-diphosphate kinase: ndk.
7. New starting compound: UDP => dUDP. Reaction R02018 (QC826_02690), as in step 1 of module M00938.
8. dUDP <=> dUTP. Reaction R02331 (ndk), as in step 2 of module M00938.

[Further reactions]
* 3-Oxopropanoate => 3-Hydroxypropanoate. 3-Hydroxypropanoate + NADP+ <=> 3-Oxopropanoate + NADPH + H+ (R09289, EC 1.1.1.-). Catalysed by 3-hydroxypropanoate dehydrogenase: QC826_02590; 3-hydroxy acid dehydrogenase / malonic semialdehyde reductase: QC826_20480.
* Uracil => UMP. UMP + Diphosphate <=> Uracil + 5-Phospho-alpha-D-ribose 1-diphosphate (R00966, EC 2.4.2.9). Catalysed by uracil phosphoribosyltransferase: upp (QC826_12200); pyrimidine operon attenuation protein / uracil phosphoribosyltransferase: pyrR (QC826_02880).
* UMP => Uridine. UMP + H2O <=> Uridine + Orthophosphate (R00963, EC 3.1.3.5). Catalysed by 5'-nucleotidase: QC826_11565, QC826_23955.
* Uridine => UMP. ATP + Uridine <=> ADP + UMP (R00964, EC 2.7.1.48). Catalysed by uridine kinase: udk (QC826_22810).
* Uracil <=> Pseudouridine 5'-phosphate. Uracil + D-Ribose 5-phosphate <=> Pseudouridine 5'-phosphate + H2O (R01055, EC 4.2.1.70). Catalysed by pseudouridylate synthase: QC826_23840.
* Uridine => UMP. UTP + Uridine <=> UDP + UMP (R00967). Catalysed by uridine kinase: udk.
* Uridine => UMP. GTP + Uridine <=> GDP + UMP (R00968, EC 2.7.1.48). Catalysed by uridine kinase: udk.
* Uridine => UMP. ITP + Uridine <=> IDP + UMP (R00970). Catalysed by uridine kinase: udk.
* Uridine <=> Uracil. Uridine + Orthophosphate <=> Uracil + alpha-D-Ribose 1-phosphate (R01876, EC 2.4.2.2). Catalysed by purine/pyrimidine-nucleoside phosphorylase: QC826_20860.
* Uridine => UMP. dGTP + Uridine <=> dGDP + UMP (R01880). Catalysed by uridine kinase: udk.
* Uridine => UMP. dTTP + Uridine <=> dTDP + UMP (R02097). Catalysed by uridine kinase: udk.
* Uridine => UMP. dCTP + Uridine <=> dCDP + UMP (R02327). Catalysed by uridine kinase: udk.
* Uridine => UMP. dUTP + Uridine <=> dUDP + UMP (R02332). Catalysed by uridine kinase: udk.
* dUMP => dUDP. ATP + dUMP <=> ADP + dUDP (R02098, EC 2.7.4.9). Catalysed by dTMP kinase: tmk.
* dUMP => Deoxyuridine. dUMP + H2O <=> Deoxyuridine + Orthophosphate (R02102, EC 3.1.3.5). Catalysed by 5'-nucleotidase: QC826_11565, QC826_23955.
* Deoxyuridine => dUMP. ATP + Deoxyuridine <=> ADP + dUMP (R02099, EC 2.7.1.21). Catalysed by thymidine kinase: QC826_10950.
* Deoxyuridine <=> Uracil. Deoxyuridine + Orthophosphate <=> Uracil + 2-Deoxy-D-ribose 1-phosphate (R02484, EC 2.4.2.4). Catalysed by thymidine phosphorylase: deoA (QC826_23810).
* dTMP => Thymidine. dTMP + H2O <=> Thymidine + Orthophosphate (R01569, EC 3.1.3.5). Catalysed by 5'-nucleotidase: QC826_11565, QC826_23955.
* Thymidine => dTMP. ATP + Thymidine <=> ADP + dTMP (R01567, EC 2.7.1.21). Catalysed by thymidine kinase: QC826_10950.
* Thymidine <=> Thymine + 2-Deoxy-D-ribose 1-phosphate. Thymidine + Orthophosphate <=> Thymine + 2-Deoxy-D-ribose 1-phosphate (R01570, EC 2.4.2.2, 2.4.2.4). Catalysed by thymidine phosphorylase: deoA; purine/pyrimidine-nucleoside phosphorylase: QC826_20860.
* dTTP => dTMP. dTTP + H2O <=> dTMP + Diphosphate (R11323, EC 3.6.1.-). Catalysed by nucleoside triphosphate pyrophosphatase: QC826_03900.
* UTP => UMP. UTP + H2O <=> UMP + Diphosphate (R00662, EC 3.6.1.-). Catalysed by nucleoside triphosphate pyrophosphatase: QC826_03900; UTP pyrophosphatase: QC826_19125.
* UTP => dUTP. UTP + Formate <=> dUTP + CO2 + H2O (R11635, EC 1.1.98.6). Catalysed by ribonucleoside-triphosphate reductase (formate): QC826_11920.
* CTP => CMP. CTP + H2O <=> CMP + Diphosphate (R00515, EC 3.6.1.-). Catalysed by nucleoside triphosphate pyrophosphatase: QC826_03900.
* Cytosine => Uracil. Cytosine + H2O <=> Uracil + Ammonia (R00974, EC 3.5.4.1). Catalysed by cytosine/creatinine deaminase: QC826_04340.
* Cytosine <=> Cytidine. Cytidine + Orthophosphate <=> Cytosine + alpha-D-Ribose 1-phosphate (R02296, EC 2.4.2.2). Catalysed by purine/pyrimidine-nucleoside phosphorylase: QC826_20860.
* Cytidine => CMP. ATP + Cytidine <=> ADP + CMP (R00513, EC 2.7.1.48). Catalysed by uridine kinase: udk.
* CMP => Cytidine. CMP + H2O <=> Cytidine + Orthophosphate (R00511, EC 3.1.3.5). Catalysed by 5'-nucleotidase: QC826_11565, QC826_23955.
* Cytidine => CMP. UTP + Cytidine <=> UDP + CMP (R00516). Catalysed by uridine kinase: udk.
* CMP <=> CDP. ATP + CMP <=> ADP + CDP (R00512, EC 2.7.4.25). Catalysed by CMP/dCMP kinase: cmk (QC826_21850).
* dCTP => dCMP. dCTP + H2O <=> dCMP + Diphosphate (R01668, EC 3.6.1.12). Catalysed by dCTP diphosphatase: QC826_25990.
* dCMP => Deoxycytidine. dCMP + H2O <=> Deoxycytidine + Orthophosphate (R01664, EC 3.1.3.5). Catalysed by 5'-nucleotidase: QC826_11565, QC826_23955.
* dCMP <=> dCDP. ATP + dCMP <=> ADP + dCDP (R01665, EC 2.7.4.25). Catalysed by CMP/dCMP kinase: cmk.
* 2'-Deoxy-5-hydroxymethylcytidine-5'-diphosphate => 2'-Deoxy-5-hydroxymethylcytidine-5'-triphosphate. 2'-Deoxy-5-hydroxymethylcytidine-5'-diphosphate + ATP <=> 2'-Deoxy-5-hydroxymethylcytidine-5'-triphosphate + ADP (R00139, EC 2.7.4.6). Catalysed by nucleoside-diphosphate kinase: ndk.
* Deoxycytidine => Deoxyuridine. Deoxycytidine + H2O <=> Deoxyuridine + Ammonia (R02485, EC 3.5.4.5). Catalysed by cytidine deaminase: QC826_23805.
* dCTP => dUTP. dCTP + H2O <=> dUTP + Ammonia (R02325, EC 3.5.4.13). Catalysed by dCTP deaminase: dcd (QC826_15075).
* Cytidine => CMP. GTP + Cytidine <=> GDP + CMP (R00517, EC 2.7.1.48). Catalysed by uridine kinase: udk.
* Cytidine => CMP. dATP + Cytidine <=> dADP + CMP (R01548). Catalysed by uridine kinase: udk.
* Cytidine => Uridine. Cytidine + H2O <=> Uridine + Ammonia (R01878, EC 3.5.4.5). Catalysed by cytidine deaminase: QC826_23805.
* Cytidine => CMP. dGTP + Cytidine <=> dGDP + CMP (R02091). Catalysed by uridine kinase: udk.
* Cytidine => CMP. dCTP + Cytidine <=> dCDP + CMP (R02371). Catalysed by uridine kinase: udk.
* Cytidine => CMP. dUTP + Cytidine <=> dUDP + CMP (R02372). Catalysed by uridine kinase: udk.
* CTP => dCTP. CTP + Formate <=> dCTP + CO2 + H2O (R11636, EC 1.1.98.6). Catalysed by ribonucleoside-triphosphate reductase (formate): QC826_11920.
* 5-Methylcytosine => Thymine. 5-Methylcytosine + H2O <=> Thymine + Ammonia (R01411, EC 3.5.4.1). Catalysed by cytosine/creatinine deaminase: QC826_04340.
* 2',3'-Cyclic UMP => 3'-UMP. 2',3'-Cyclic UMP + H2O <=> 3'-UMP (R03538, EC 3.1.4.16). Catalysed by 2',3'-cyclic-nucleotide 2'-phosphodiesterase / 3'-nucleotidase: QC826_05895, QC826_11745.
* 3'-UMP => Uridine. 3'-UMP + H2O <=> Uridine + Orthophosphate (R01877, EC 3.1.3.6). Catalysed by 2',3'-cyclic-nucleotide 2'-phosphodiesterase / 3'-nucleotidase: QC826_05895, QC826_11745.
* 2',3'-Cyclic CMP => 3'-CMP. 2',3'-Cyclic CMP + H2O <=> 3'-CMP (R03929, EC 3.1.4.16). Catalysed by 2',3'-cyclic-nucleotide 2'-phosphodiesterase / 3'-nucleotidase: QC826_05895, QC826_11745.
* 3'-CMP => Cytidine. 3'-CMP + H2O <=> Cytidine + Orthophosphate (R02370, EC 3.1.3.6). Catalysed by 2',3'-cyclic-nucleotide 2'-phosphodiesterase / 3'-nucleotidase: QC826_05895, QC826_11745.

[Modules complete in this genome]
* Pyrimidine ribonucleotide biosynthesis, UMP => UDP/UTP,CDP/CTP (M00052)
